23S rRNA modification in Kingella kingae NCTC10529

Genome GCF_900475905.1 (Betaproteobacteria); 8 of 12 orthologous groups present.

- RlmE, 23S rRNA U2552 (ribose-2'-O)-methylase RlmE/FtsJ (COG0293; EC 2.1.1.166): DQN52_RS08020 (WP_032827747.1, 206 aa)
  uridine(2552) in 23S rRNA + S-adenosyl-L-methionine = 2'-O-methyluridine(2552) in 23S rRNA + S-adenosyl-L-homocysteine + H(+)
- RlmH, 23S rRNA pseudoU1915 N3-methylase RlmH (COG1576; EC 2.1.1.177): DQN52_RS04585 (WP_003785404.1, 156 aa)
  pseudouridine(1915) in 23S rRNA + S-adenosyl-L-methionine = N(3)-methylpseudouridine(1915) in 23S rRNA + S-adenosyl-L-homocysteine + H(+)
- RlmJ, 23S rRNA A2030 N6-methylase RlmJ (COG2961; EC 2.1.1.266): DQN52_RS03725 (WP_003785103.1, 280 aa)
  adenosine(2030) in 23S rRNA + S-adenosyl-L-methionine = N(6)-methyladenosine(2030) in 23S rRNA + S-adenosyl-L-homocysteine + H(+)
- RlmK, 23S rRNA G2069 N7-methylase RlmK or C1962 C5-methylase RlmI (COG1092; EC 2.1.1.264): DQN52_RS00255 (WP_003787348.1, 314 aa)
  guanosine(2069) in 23S rRNA + S-adenosyl-L-methionine = N(2)-methylguanosine(2069) in 23S rRNA + S-adenosyl-L-homocysteine + H(+)
- RlmL, 23S rRNA G2445 N2-methylase RlmL (COG0116; EC 2.1.1.173): DQN52_RS08485 (WP_003786558.1, 384 aa)
  guanosine(2445) in 23S rRNA + S-adenosyl-L-methionine = N(2)-methylguanosine(2445) in 23S rRNA + S-adenosyl-L-homocysteine + H(+)
- RlmN, 23S rRNA A2503 and tRNA A37 adenine C2-methylase RlmN (COG0820; EC 2.1.1.192): DQN52_RS06385 (WP_003785959.1, 364 aa)
  (1) adenosine(2503) in 23S rRNA + 2 reduced [2Fe-2S]-[ferredoxin] + 2 S-adenosyl-L-methionine = 2-methyladenosine(2503) in 23S rRNA + 5'-deoxyadenosine + L-methionine + 2 oxidized [2Fe-2S]-[ferredoxin] + S-adenosyl-L-homocysteine. (2) adenosine(37) in tRNA + 2 reduced [2Fe-2S]-[ferredoxin] + 2 S-adenosyl-L-methionine = 2-methyladenosine(37) in tRNA + 5'-deoxyadenosine + L-methionine + 2 oxidized [2Fe-2S]-[ferredoxin] + S-adenosyl-L-homocysteine
- RlhA, 23S rRNA C2501 and tRNA U34 5'-hydroxylation protein RlhA/YrrN/YrrO (COG0826): DQN52_RS04010 (WP_003785219.1, 456 aa)
- RluA, 23S rRNA- or tRNA-specific pseudouridine synthase RluA (COG0564; EC 5.4.99.28;EC 5.4.99.29): DQN52_RS04290 (WP_003785312.1, 334 aa), DQN52_RS06410 (WP_003785964.1, 305 aa), DQN52_RS07550 (WP_003786935.1, 371 aa), DQN52_RS08270 (WP_003786648.1, 252 aa)
  uridine(32) in tRNA = pseudouridine(32) in tRNA; uridine(746) in 23S rRNA = pseudouridine(746) in 23S rRNA
Not found in this genome: RlmF (COG3129), RlmM (COG2933), MrnC (COG1939), YhaM (COG3481)
